Organism: Bartonella callosciuri. Proteins placed by automatic annotation (unreviewed entries).

Sub-pathway: 7,8-dihydrofolate from 2-amino-4-hydroxy-6-hydroxymethyl-7,8-dihydropteridine diphosphate and 4-aminobenzoate
Step 2 of 2: tetrahydrofolate synthase (EC 6.3.2.17). Genes: HNQ69_000898 (A0A840NWU8)
  (6S)-5,6,7,8-tetrahydrofolyl-(gamma-L-Glu)(n) + L-glutamate + ATP = (6S)-5,6,7,8-tetrahydrofolyl-(gamma-L-Glu)(n+1) + ADP + phosphate + H(+) [RHEA:10580]

Sub-pathway: 5,6,7,8-tetrahydrofolate from 7,8-dihydrofolate
Step 1 of 1: dihydrofolate reductase (EC 1.5.1.3). Genes: HNQ69_000238 (A0A840NNK7)
  (6S)-5,6,7,8-tetrahydrofolate + NADP(+) = 7,8-dihydrofolate + NADPH + H(+) [RHEA:15009]

Pathway: tetrahydrofolate biosynthesis (cofactor biosynthesis) in Bartonella callosciuri.
